Pathway: Notch signaling pathway - Mauremys reevesii (Reeves's turtle)
KEGG pathway mrv04330
Organism: Mauremys reevesii (Reeves's turtle) (Eukaryotes > Animals > Reptiles > Testudines)
The steps and any description are KEGG's general ones. This genome's genes are matched to them by orthology.
Class: Environmental Information Processing > Signal transduction

The Notch signaling pathway is an evolutionarily conserved, intercellular signaling mechanism essential for proper embryonic development in all metazoan organisms in the Animal kingdom. The Notch proteins (Notch1-Notch4 in vertebrates) are single-pass receptors that are activated by the Delta (or Delta-like) and Jagged/Serrate families of membrane-bound ligands. They are transported to the plasma membrane as cleaved, but otherwise intact polypeptides. Interaction with ligand leads to two additional proteolytic cleavages that liberate the Notch intracellular domain (NICD) from the plasma membrane. The NICD translocates to the nucleus, where it forms a complex with the DNA binding protein CSL, displacing a histone deacetylase (HDAc)-co-repressor (CoR) complex from CSL. Components of an activation complex, such as MAML1 and histone acetyltransferases (HATs), are recruited to the NICD-CSL complex, leading to the transcriptional activation of Notch target genes.

Interactions and regulation (reference wiring, genes placed by orthology)
- Key: -> activation, -| inhibition, => induced expression, =| repressed expression, --- binding, -+- dissociation, ..> indirect effect, -/- lost interaction, ... state change.
- MFNG/LFNG/RFNG -> NOTCH1/NOTCH2/NOTCH3 (inhibition)
- NOTCH1/NOTCH2/NOTCH3 -> DTX3L group (DTX3L, DTX1, DTX2, DTX3, DTX4)
- NOTCH1/NOTCH2/NOTCH3 is linked to RBPJL/RBPJ via Notch intracellular domain
- RBPJL/RBPJ => HES1 group (HES1, HES4, 120387735 [HES5], 120387736 [HES5], 120387737 [HES5]); PTCRA; HEYL/HEY1/HEY2; NRARP
- RBPJL/RBPJ --- SNW1
- DLL3/DLL1/DLL4 -> NOTCH1/NOTCH2/NOTCH3
- JAG1/JAG2 -> NOTCH1/NOTCH2/NOTCH3 (inhibition)
- ADAM17 -> NOTCH1/NOTCH2/NOTCH3
- NUMBL/NUMB -| NOTCH1/NOTCH2/NOTCH3
- ITCH -| NOTCH1/NOTCH2/NOTCH3 (ubiquitination)
- the complex of APH1B/APH1A/LOC120408231 + PSEN1/PSEN2 + PSENEN + NCSTN -> NOTCH1/NOTCH2/NOTCH3
- the complex of CREBBP group (CREBBP, KAT2A, KAT2B, 120372915 [EP300]) + MAML1/MAML2/MAML3 -> RBPJL/RBPJ
- DVL3/DVL2/DVL1 -| NOTCH1/NOTCH2/NOTCH3
- SPEN -| RBPJL/RBPJ
- the complex of HDAC1/HDAC2 + CTBP2/CTBP1/LOC120370725 -| RBPJL/RBPJ
- HES1/HES4 -| RBPJL/RBPJ
- the complex of HDAC1/HDAC2 + TLE3 group (TLE3, TLE2, TLE4, LOC120391740, LOC120407826) -| RBPJL/RBPJ
- the complex of HDAC1/HDAC2 + CIRSR + NCOR2 -| RBPJL/RBPJ
- NRARP -| RBPJL/RBPJ
- ATXN1L/ATXN1 -| RBPJL/RBPJ

Genes
- DVL3 (120371626): segment polarity protein dishevelled [K02353]
- DVL2 (120381947): segment polarity protein dishevelled [K02353]
- DVL1 (120387693): segment polarity protein dishevelled [K02353]
- NOTCH1 (120387009): Notch 1 [K02599]
- CTBP2 (120369319): C-terminal-binding protein 2 isoform X1 [K04496; EC 1.1.1.428]
- LOC120370725 (120370725): C-terminal-binding protein 2 isoform X1 [K04496; EC 1.1.1.428]
- CTBP1 (120406401): C-terminal-binding protein 1 isoform X1 [K04496; EC 1.1.1.428]
- TLE3 (120372991): transducin-like enhancer protein 3 isoform X1 [K04497]
- TLE2 (120391570): transducin-like enhancer protein 2 isoform X1 [K04497]
- LOC120391740 (120391740): transducin-like enhancer protein 1 isoform X1 [K04497]
- LOC120407826 (120407826): transducin-like enhancer protein 1 isoform X1 [K04497]
- TLE4 (120407911): transducin-like enhancer protein 4 isoform X1 [K04497]
- 120372915: histone acetyltransferase p300-like isoform X1 [K04498; EC 2.3.1.48]
- CREBBP (120373929): CREB-binding protein isoform X1 [K04498; EC 2.3.1.48]
- PSEN1 (120404701): presenilin 1 [K04505; EC 3.4.23.-]
- PSEN2 (120401994): presenilin 2 [K04522; EC 3.4.23.-]
- ITCH (120380596): E3 ubiquitin-protein ligase Itchy homolog [K05632; EC 2.3.2.26]
- MFNG (120371489): fringe [K05948; EC 2.4.1.222]
- LFNG (120373583): fringe [K05948; EC 2.4.1.222]
- RFNG (120383181): fringe [K05948; EC 2.4.1.222]
- DLL3 (120388784): delta [K06051]
- DLL1 (120402283): delta [K06051]
- DLL4 (120404311): delta [K06051]
- JAG1 (120401362): protein jagged-1 [K06052]
- RBPJL (120381059): recombining binding protein suppressor of hairless-like protein [K06053]
- RBPJ (120406340): recombining binding protein suppressor of hairless isoform X1 [K06053]
- HES1 (120371420): transcription factor HES-1 [K06054]
- HES4 (120387630): transcription factor HES-4 [K06054]
- 120387735: transcription factor HES-5-like isoform X1 [K06055]
- 120387736: transcription factor HES-5-like [K06055]
- 120387737: transcription factor HES-5-like [K06055]
- PTCRA (120402100): pre T-cell antigen receptor alpha [K06056]
- NUMBL (120388791): numb-like protein [K06057]
- NUMB (120404333): protein numb homolog isoform X1 [K06057]
- DTX3L (120374598): E3 ubiquitin-protein ligase DTX3L isoform X1 [K06058; EC 2.3.2.27]
- DTX1 (120386329): E3 ubiquitin-protein ligase DTX1 [K06058; EC 2.3.2.27]
- DTX2 (120387249): probable E3 ubiquitin-protein ligase DTX2 isoform X1 [K06058; EC 2.3.2.27]
- DTX3 (120390809): probable E3 ubiquitin-protein ligase DTX3 isoform X1 [K06058; EC 2.3.2.27]
- DTX4 (120404536): E3 ubiquitin-protein ligase DTX4 isoform X1 [K06058; EC 2.3.2.27]
- ADAM17 (120401271): disintegrin and metalloproteinase domain-containing protein 17 [K06059; EC 3.4.24.86]
- MAML1 (120370345): mastermind [K06061]
- MAML2 (120383406): mastermind [K06061]
- MAML3 (120406973): mastermind [K06061]
- KAT2A (120392278): histone acetyltransferase [K06062; EC 2.3.1.48]
- KAT2B (120396897): histone acetyltransferase [K06062; EC 2.3.1.48]
- SNW1 (120403574): SNW domain-containing protein 1 [K06063]
- NCOR2 (120386123): nuclear receptor co-repressor 2 [K06065]
- CIRSR (120375011): CBF1 interacting corepressor [K06066]
- HDAC1 (120389115): histone deacetylase 1 isoform X1 [K06067; EC 3.5.1.98]
- HDAC2 (120401769): histone deacetylase 2 [K06067; EC 3.5.1.98]
- PSENEN (120389982): presenilin enhancer 2 [K06170]
- NCSTN (120390687): nicastrin [K06171]
- APH1B (120372822): gamma-secretase subunit APH-1 [K06172]
- APH1A (120390635): gamma-secretase subunit APH-1 [K06172]
- LOC120408231 (120408231): gamma-secretase subunit APH-1 [K06172]
- HEYL (120389012): hairy/enhancer-of-split related with YRPW motif-like protein isoform X1 [K09091]
- HEY1 (120399619): hairy/enhancer-of-split related with YRPW motif protein 1 isoform X1 [K09091]
- HEY2 (120402378): hairy/enhancer-of-split related with YRPW motif protein 2 [K09091]
- NOTCH2 (120370987): Notch 2 [K20994]
- NOTCH3 (120391120): neurogenic locus notch homolog protein 3 isoform X1 [K20995]
- JAG2 (120404403): jagged-2 [K21635]
- ATXN1L (120384501): ataxin-1 [K23616]
- ATXN1 (120396502): ataxin-1 [K23616]
- SPEN (120387817): Msx2-interacting protein [K25100]
- NRARP (120387025): Notch-regulated ankyrin repeat-containing protein [K26480]
